Aminobenzoate degradation in Bifidobacteriaceae bacterium N170
Subsystem of 2021364.4 (emmamglass/bacterialvaginosis_interactions), a genome-scale metabolic model of Bifidobacteriaceae bacterium N170. It holds 3 reactions and 3 genes.
The model file names no subsystems; reactions are grouped by the subsystem or pathway that their identifiers have in BiGG, VMH, KEGG or MetaCyc, so a group may be only a fragment of its pathway.
Identifiers like lagg:B0E33_10030 are KEGG genes, often of other species, which seem to stand in for this genome's matching genes.

1. Acylamide aminohydrolase, EC 3.5.1.4
   Benzamide + H2O => Benzoate + NH3  (cytosol)
   Genes: lagg:B0E33_10030 or vei:Veis_0353

2. nitrosobenzene:NADP+ oxidoreductase, EC 1.7.1.-
   Nitrobenzol + NADPH + H+ <=> Nitrosobenzene + H2O + NADP  (cytosol)
   Genes: ag:AAK26512

3. hydroxylaminobenzene:NADP+ oxidoreductase, EC 1.7.1.-
   NADPH + H+ + Nitrosobenzene <=> N-Hydroxyarylamine + NADP  (cytosol)
   Genes: ag:AAK26512